UDP-N-acetyl-alpha-D-glucosamine biosynthesis in Thiomonas delicata

Class: Nucleotide-sugar biosynthesis. Proteins placed by automatic annotation (unreviewed entries).

Sub-pathway: UDP-N-acetyl-alpha-D-glucosamine from N-acetyl-alpha-D-glucosamine 1-phosphate
Step 1 of 1: UDP-N-acetylglucosamine diphosphorylase (EC 2.7.7.23); glucosamine-1-phosphate N-acetyltransferase (EC 2.3.1.157). Genes: glmU (THIARS_40250, A0A238D041)
  N-acetyl-alpha-D-glucosamine 1-phosphate + UTP + H(+) = UDP-N-acetyl-alpha-D-glucosamine + diphosphate [RHEA:13509]
  alpha-D-glucosamine 1-phosphate + acetyl-CoA = N-acetyl-alpha-D-glucosamine 1-phosphate + CoA + H(+) [RHEA:13725]
